Predicted complex DDIAS-PPIAL4C-SERPINB9-ST3GAL3 and others
Organism: Homo sapiens
Complex Portal accession: CPX-14909

Components:
- PPIAL4C (Peptidyl-prolyl cis-trans isomerase A-like 4C, UniProt A0A0B4J2A2)
- SERPINB9 (Serpin B9, UniProt P50453)
- ST3GAL3 (CMP-N-acetylneuraminate-beta-1,4-galactoside alpha-2,3-sialyltransferase, UniProt Q11203)
- TESK1 (Dual specificity testis-specific protein kinase 1, UniProt Q15569)
- DDIAS (DNA damage-induced apoptosis suppressor protein, UniProt Q8IXT1)

hu.MAP: huMAP3_15001.1
Evidence: machine learning method evidence used in automatic assertion (ECO:0008004)